A KEGG organism pathway
Organism: Dipodomys ordii (Ord's kangaroo rat) (Eukaryotes > Animals > Mammals > Rodents)
The steps and any description are KEGG's general ones. This genome's genes are matched to them by orthology.

[Interactions and regulation (reference wiring, genes placed by orthology)]
  Ghrh activates Ghrhr.
  Ghrhr activates Gnas/105991667 [GNAS].
  Gnas/105991667 [GNAS] activates Adcy1 group (Adcy1, Adcy2, Adcy3, Adcy4, Adcy5, Adcy6, Adcy7, Adcy8, Adcy9, Adcy10, 105987747 [ADCY10]).
  Adcy1 group activates 3',5'-Cyclic AMP.
  3',5'-Cyclic AMP activates Prkacb/Prkaca.
  Prkacb/Prkaca activates Creb1 group (Creb1, Atf2, Atf4, Creb3l4, Creb3l2, Creb3l3, Creb3, Creb3l1, Creb5, Atf6b) by phosphorylation.
  Prkacb/Prkaca indirectly activates Cacna1s group (Cacna1s, Cacna1c, Cacna1d, Cacna1f).
  Creb1 group induces expression of Pou1f1 and Fos.
  Fos induces expression of 105998539 [GH].
  Pou1f1 induces expression of 105998539 [GH].
  Sst activates Sstr1 group (Sstr1, Sstr2, Sstr3, Sstr5).
  Sstr1 group activates Gnai1/Gnai2/Gnai3.
  Gnai1/Gnai2/Gnai3 inhibits Adcy1 group.
  Ghrl activates Ghsr.
  Ghsr activates Gnaq/Gna11.
  Ghsr binds Mrap2.
  Gnaq/Gna11 activates Plcb2 group (Plcb2, Plcb1, Plcb4, Plcb3).
  Plcb2 group activates Diacylglycerol and D-myo-Inositol 1,4,5-trisphosphate.
  Diacylglycerol activates Prkca/Prkcb/Prkcg.
  D-myo-Inositol 1,4,5-trisphosphate activates Itpr1/Itpr2/Itpr3.
  Calcium cation activates Prkca/Prkcb/Prkcg.
  Prkca/Prkcb/Prkcg activates Cacna1s group.
  105998539 [GH] activates Ghr.
  Ghr activates Jak2.
  Jak2 activates Plcg1/Plcg2, Shc1 group (Shc1, Shc2, Shc3, Shc4), Stat1 group (Stat1, Stat3, Stat5a, Stat5b), Irs1/Irs4/106002856 [IRS3] and Ptk2.
  Plcg1/Plcg2 activates Diacylglycerol and D-myo-Inositol 1,4,5-trisphosphate.
  Shc1 group activates Grb2.
  Grb2 activates Sos2/Sos1.
  Sos2/Sos1 activates Hras/Kras/Nras.
  Hras/Kras/Nras activates Raf1.
  Raf1 activates Map2k1/Map2k2 by phosphorylation.
  Map2k1/Map2k2 activates Mapk3/Mapk1 by phosphorylation.
  Mapk3/Mapk1 induces expression of Igf1, Junb, Socs2/Socs3, Igfals, Fos and Igfbp3/106002924 [IGFBP3].
  Irs1/Irs4/106002856 [IRS3] activates Pik3r1 group (Pik3r1, Pik3r3, Pik3cd, Pik3cb, Pik3ca, 106000559 [PIK3CA_B_D]).
  Pik3r1 group activates Akt1/Akt3/Akt2.
  Akt1/Akt3/Akt2 inhibits Gsk3b.
  Akt1/Akt3/Akt2 indirectly activates Mtor.
  Mtor induces expression of Igf1, Junb, Socs2/Socs3, Igfals, Fos and Igfbp3/106002924 [IGFBP3].
  Gsk3b represses expression of Igf1, Junb, Socs2/Socs3, Igfals, Fos and Igfbp3/106002924 [IGFBP3].
  Stat1 group induces expression of Igf1, Junb, Socs2/Socs3, Igfals, Fos and Igfbp3/106002924 [IGFBP3].
  Ptk2 activates Bcar1 and Crk/Crkl.
  Crk/Crkl activates Map3k1.
  Map3k1 activates Map2k3/Map2k4/Map2k6 by phosphorylation.
  Map2k3/Map2k4/Map2k6 activates Mapk10/Mapk9/Mapk8 and Mapk13/Mapk14/105992729 [P38] by phosphorylation.
  Bcar1 activates Map3k1.

[Genes]
  Pik3cd (105999080): phosphatidylinositol 4,5-bisphosphate 3-kinase catalytic subunit delta isoform isoform X1 [K00922; EC 2.7.1.153]
  Pik3cb (105999614): phosphatidylinositol 4,5-bisphosphate 3-kinase catalytic subunit beta isoform [K00922; EC 2.7.1.153]
  106000559: phosphatidylinositol 4,5-bisphosphate 3-kinase catalytic subunit delta isoform-like isoform X1 [K00922; EC 2.7.1.153]
  Pik3ca (106001473): phosphatidylinositol 4,5-bisphosphate 3-kinase catalytic subunit alpha isoform isoform X1 [K00922; EC 2.7.1.153]
  Plcg1 (105981663): 1-phosphatidylinositol 4,5-bisphosphate phosphodiesterase gamma-1 [K01116; EC 3.1.4.11]
  Pik3r1 (105985370): phosphatidylinositol 3-kinase regulatory subunit alpha isoform X1 [K02649]
  Pik3r3 (105986178): phosphatidylinositol 3-kinase regulatory subunit gamma [K02649]
  Prkca (106003156): protein kinase C alpha type [K02677; EC 2.7.11.13]
  Hras (105998617): GTPase HRas isoform X1 [K02833]
  Gsk3b (105987982): glycogen synthase kinase-3 beta isoform X1 [K03083; EC 2.7.11.26]
  Sos2 (105982575): son of sevenless homolog 2 [K03099]
  Sos1 (105986795): son of sevenless homolog 1 [K03099]
  Sstr1 (105982633): somatostatin receptor 1 [K04217]
  Sstr2 (106003091): somatostatin receptor 2 [K04218]
  Sstr3 (105992007): somatostatin receptor 3 [K04219]
  Sstr5 (105982028): somatostatin receptor 5 [K04221]
  Ghsr (105985600): growth hormone secretagogue receptor [K04284]
  Prkacb (105987133): cAMP-dependent protein kinase catalytic subunit beta isoform X1 [K04345; EC 2.7.11.11]
  Prkaca (105999274): cAMP-dependent protein kinase catalytic subunit alpha [K04345; EC 2.7.11.11]
  Grb2 (106003155): growth factor receptor-bound protein 2 [K04364]
  Raf1 (105981244): RAF proto-oncogene serine/threonine-protein kinase [K04366; EC 2.7.11.1]
  Map2k1 (105981136): dual specificity mitogen-activated protein kinase kinase 1 [K04368; EC 2.7.12.2]
  Map2k2 (105990471): dual specificity mitogen-activated protein kinase kinase 2 [K04369; EC 2.7.12.2]
  Mapk3 (105981830): mitogen-activated protein kinase 3 [K04371; EC 2.7.11.24]
  Mapk1 (105997225): mitogen-activated protein kinase 1 [K04371; EC 2.7.11.24]
  Atf4 (105992070): cyclic AMP-dependent transcription factor ATF-4 [K04374]
  Fos (105986734): proto-oncogene c-Fos [K04379]
  Map3k1 (105987286): mitogen-activated protein kinase kinase kinase 1 [K04416; EC 2.7.11.25]
  Map2k4 (105983268): dual specificity mitogen-activated protein kinase kinase 4 [K04430; EC 2.7.12.2]
  Map2k3 (105985703): dual specificity mitogen-activated protein kinase kinase 3 [K04432; EC 2.7.12.2]
  Map2k6 (106002705): dual specificity mitogen-activated protein kinase kinase 6 [K04433; EC 2.7.12.2]
  Crk (105985676): adapter molecule crk [K04438]
  Crkl (105997164): crk-like protein [K04438]
  Mapk10 (105988509): mitogen-activated protein kinase 10 isoform X1 [K04440; EC 2.7.11.24]
  Mapk9 (105996777): mitogen-activated protein kinase 9 isoform X1 [K04440; EC 2.7.11.24]
  Mapk8 (105998906): mitogen-activated protein kinase 8 isoform X1 [K04440; EC 2.7.11.24]
  105992729: mitogen-activated protein kinase 12 [K04441; EC 2.7.11.24]
  Mapk13 (105995746): mitogen-activated protein kinase 13 [K04441; EC 2.7.11.24]
  Mapk14 (105995771): mitogen-activated protein kinase 14 isoform X1 [K04441; EC 2.7.11.24]
  Jak2 (105987218): tyrosine-protein kinase JAK2 [K04447; EC 2.7.10.2]
  Atf2 (105995552): cyclic AMP-dependent transcription factor ATF-2 isoform X1 [K04450]
  Akt1 (105983045): RAC-alpha serine/threonine-protein kinase [K04456; EC 2.7.11.1]
  Akt3 (105986533): RAC-gamma serine/threonine-protein kinase isoform X1 [K04456; EC 2.7.11.1]
  Akt2 (105998099): RAC-beta serine/threonine-protein kinase [K04456; EC 2.7.11.1]
  Crebbp (105981875): CREB-binding protein [K04498; EC 2.3.1.48]
  Ep300 (105991983): histone acetyltransferase p300 [K04498; EC 2.3.1.48]
  Ghrhr (105999958): growth hormone releasing hormone receptor [K04584]
  Gnai1 (105992957): guanine nucleotide-binding protein G(i) subunit alpha [K04630]
  Gnai2 (105994573): guanine nucleotide-binding protein G(i) subunit alpha [K04630]
  Gnai3 (105997470): guanine nucleotide-binding protein G(i) subunit alpha [K04630]
  Gnas (105991666): guanine nucleotide-binding protein G(s) subunit alpha isoform X1 [K04632]
  105991667: neuroendocrine secretory protein 55-like [K04632]
  Gnaq (105987253): guanine nucleotide-binding protein G(q) subunit alpha [K04634]
  Gna11 (105990272): guanine nucleotide-binding protein subunit alpha-11 [K04635]
  Stat3 (106003143): signal transducer and activator of transcription 3 isoform X1 [K04692]
  Socs2 (105990479): suppressor of cytokine signaling 2 [K04695]
  Socs3 (106003265): suppressor of cytokine signaling 3 [K04696]
  Cacna1c (105991064): voltage-dependent L-type calcium channel subunit alpha-1C [K04850]
  Cacna1d (105996591): voltage-dependent L-type calcium channel subunit alpha-1D isoform X1 [K04851]
  Cacna1f (105997824): voltage-dependent L-type calcium channel subunit alpha-1F [K04853]
  Cacna1s (105986412): voltage-dependent L-type calcium channel subunit alpha-1S [K04857]
  Itpr1 (105981338): inositol 1,4,5-trisphosphate receptor type 1 isoform X1 [K04958]
  Itpr2 (106001099): inositol 1,4,5-trisphosphate receptor type 2 isoform X1 [K04959]
  Itpr3 (105999871): inositol 1,4,5-trisphosphate receptor type 3 isoform X1 [K04960]
  Ghr (105987389): growth hormone receptor [K05080]
  Sst (105999701): somatostatin [K05237]
  Ghrl (105981325): ghrelin [K05254]
  Ghrh (105981630): growth hormone-releasing hormone [K05260]
  105998539: growth hormone [K05438]
  Igf1 (105988510): insulin-like growth factor I isoform X1 [K05459]
  Ptk2 (105992308): focal adhesion kinase 1 [K05725; EC 2.7.10.2]
  Bcar1 (105983092): breast cancer anti-estrogen resistance 1 [K05726]
  Plcb2 (105981148): 1-phosphatidylinositol 4,5-bisphosphate phosphodiesterase beta-2 [K05858; EC 3.1.4.11]
  Plcb1 (105981715): 1-phosphatidylinositol 4,5-bisphosphate phosphodiesterase beta-1 isoform X1 [K05858; EC 3.1.4.11]
  Plcb4 (105981749): 1-phosphatidylinositol 4,5-bisphosphate phosphodiesterase beta-4 [K05858; EC 3.1.4.11]
  Plcb3 (105989246): 1-phosphatidylinositol 4,5-bisphosphate phosphodiesterase beta-3 [K05858; EC 3.1.4.11]
  Plcg2 (105982979): 1-phosphatidylinositol 4,5-bisphosphate phosphodiesterase gamma-2 [K05859; EC 3.1.4.11]
  Creb1 (105980592): cyclic AMP-responsive element-binding protein 1 isoform X1 [K05870]
  Shc1 (105984949): SHC-transforming protein 1 isoform X1 [K06279]
  Mtor (105997410): serine/threonine-protein kinase mTOR [K07203; EC 2.7.11.1]
  Kras (105992272): GTPase KRas isoform X1 [K07827]
  Nras (105991947): GTPase NRas [K07828]
  Adcy1 (105998287): adenylate cyclase type 1 [K08041; EC 4.6.1.1]
  Adcy2 (105983849): adenylate cyclase type 2 [K08042; EC 4.6.1.1]
  Adcy3 (105983683): adenylate cyclase type 3 isoform X1 [K08043; EC 4.6.1.1]
  Adcy4 (105992475): adenylate cyclase type 4 [K08044; EC 4.6.1.1]
  Adcy5 (105987907): adenylate cyclase type 5 [K08045; EC 4.6.1.1]
  Adcy6 (105987548): adenylate cyclase type 6 [K08046; EC 4.6.1.1]
  Adcy7 (105994440): adenylate cyclase type 7 isoform X1 [K08047; EC 4.6.1.1]
  Adcy8 (105992323): adenylate cyclase type 8 isoform X1 [K08048; EC 4.6.1.1]
  Adcy9 (105981874): adenylate cyclase type 9 [K08049; EC 4.6.1.1]
  Junb (105999219): transcription factor jun-B [K09028]
  Creb5 (105991729): cyclic AMP-responsive element-binding protein 5 isoform X1 [K09047]
  Creb3l4 (105984920): cyclic AMP-responsive element-binding protein 3-like protein 4 [K09048]
  Creb3l2 (105989574): cyclic AMP-responsive element-binding protein 3-like protein 2 [K09048]
  Creb3l3 (105990397): cyclic AMP-responsive element-binding protein 3-like protein 3 [K09048]
  Creb3 (105993372): cyclic AMP-responsive element-binding protein 3 isoform X1 [K09048]
  Creb3l1 (105996036): cyclic AMP-responsive element-binding protein 3-like protein 1 [K09048]
  Atf6b (105999821): cyclic AMP-dependent transcription factor ATF-6 beta [K09049]
  Pou1f1 (105991480): pituitary-specific positive transcription factor 1 isoform X1 [K09363]
  Igfbp3 (105998267): insulin-like growth factor-binding protein 3 [K10138]
  106002924: insulin-like growth factor-binding protein 3 [K10138]
  Stat1 (105995197): signal transducer and activator of transcription 1-alpha/beta [K11220]
  Stat5a (106003240): signal transducer and activator of transcription 5A [K11223]
  Stat5b (106002556): signal transducer and activator of transcription 5B [K11224]
  105987747: adenylate cyclase type 10-like [K11265; EC 4.6.1.1]
  Adcy10 (105989633): adenylate cyclase type 10 isoform X1 [K11265; EC 4.6.1.1]
  Irs1 (105982400): insulin receptor substrate 1 [K16172]
  Igfals (105981954): insulin-like growth factor-binding protein complex acid labile subunit [K17256]
  106002856: insulin receptor substrate 3 [K17445]
  Irs4 (105992800): insulin receptor substrate 4 [K17446]
  Shc2 (105990314): SHC-transforming protein 2 [K17447]
  Shc3 (105990929): SHC-transforming protein 3 [K17448]
  Shc4 (105980977): SHC-transforming protein 4 [K17449]
  Prkcb (105981822): protein kinase C beta type [K19662; EC 2.7.11.13]
  Prkcg (105994311): protein kinase C gamma type isoform X1 [K19663; EC 2.7.11.13]
  Mrap2 (106001764): melanocortin-2 receptor accessory protein 2 [K25968]

This pathway is Growth hormone synthesis, secretion and action - Dipodomys ordii (Ord's kangaroo rat).
KEGG pathway dord04935
Class: Organismal Systems > Endocrine system
